Monobactam biosynthesis - Pseudoalteromonas piratica
KEGG pathway pseo00261
Organism: Pseudoalteromonas piratica (Prokaryotes > Bacteria > other Gammaproteobacteria > Pseudoalteromonas)
The steps and any description are KEGG's general ones. This genome's genes are matched to them by orthology.
Class: Metabolism > Biosynthesis of other secondary metabolites

## Reactions
* L-Aspartate => 4-Phospho-L-aspartate. ATP + L-Aspartate <=> ADP + 4-Phospho-L-aspartate (R00480, EC 2.7.2.4). Catalysed by aspartate kinase: OM33_11815, OM33_13350; bifunctional aspartokinase / homoserine dehydrogenase 1: thrA (OM33_06670); bifunctional aspartokinase / homoserine dehydrogenase 2: OM33_01465.
* Sulfate => Adenylyl sulfate. ATP + Sulfate <=> Diphosphate + Adenylyl sulfate (R00529, EC 2.7.7.4). Catalysed by sulfate adenylyltransferase subunit 1: OM33_02480; sulfate adenylyltransferase subunit 2: OM33_02475.
* Pyruvate + L-Aspartate 4-semialdehyde => (2S,4S)-4-Hydroxy-2,3,4,5-tetrahydrodipicolinate. L-Aspartate 4-semialdehyde + Pyruvate <=> (2S,4S)-4-Hydroxy-2,3,4,5-tetrahydrodipicolinate + H2O (R10147, EC 4.3.3.7). Catalysed by 4-hydroxy-tetrahydrodipicolinate synthase: OM33_01755, OM33_18855.
* (2S,4S)-4-Hydroxy-2,3,4,5-tetrahydrodipicolinate => 2,3,4,5-Tetrahydrodipicolinate. 2,3,4,5-Tetrahydrodipicolinate + NAD+ + H2O <=> (2S,4S)-4-Hydroxy-2,3,4,5-tetrahydrodipicolinate + NADH + H+ (R04198, EC 1.17.1.8). Catalysed by 4-hydroxy-tetrahydrodipicolinate reductase: OM33_20595.
* (2S,4S)-4-Hydroxy-2,3,4,5-tetrahydrodipicolinate => 2,3,4,5-Tetrahydrodipicolinate. 2,3,4,5-Tetrahydrodipicolinate + NADP+ + H2O <=> (2S,4S)-4-Hydroxy-2,3,4,5-tetrahydrodipicolinate + NADPH + H+ (R04199, EC 1.17.1.8). Catalysed by 4-hydroxy-tetrahydrodipicolinate reductase: OM33_20595.

## Other genes on the map
* OM33_13040: aspartate-semialdehyde dehydrogenase [K00133; EC 1.2.1.11]
* OM33_18655: aspartate-semialdehyde dehydrogenase [K00133; EC 1.2.1.11]
